L-cysteine biosynthesis in Klenkia brasiliensis

Class: Amino-acid biosynthesis. Proteins placed by automatic annotation (unreviewed entries).

Sub-pathway: L-cysteine from L-homocysteine and L-serine
Step 1 of 2: cystathionine beta-synthase (EC 4.2.1.22). Genes: SAMN05660324_3326 (A0A1G7WG46)
  L-homocysteine + L-serine = L,L-cystathionine + H2O [RHEA:10112]
